A KEGG organism pathway
Organism: Osmerus eperlanus (European smelt) (Eukaryotes > Animals > Fishes > other Teleostei)
The steps and any description are KEGG's general ones. This genome's genes are matched to them by orthology.

## Interactions and regulation (reference wiring, genes placed by orthology)
* Key: -> activation, -| inhibition, => induced expression, =| repressed expression, --- binding, -+- dissociation, ..> indirect effect, -/- lost interaction, ... state change.
* slc8a1a group (slc8a1a, slc8a3, slc8a4a, 134013680 [SLC8A], 134022784 [SLC8A]) is linked to Sodium cation and Calcium cation (relation type not given)
* Calcium cation is linked to plcd3a group (plcd3a, plcd4a, plcd3b, plcd1b) and mcu (relation type not given)
* plcd3a group is linked to itpr1b/itpr2/134023779 [ITPR1] via D-myo-Inositol 1,4,5-trisphosphate
* plcd3a group is linked to prkcab/134009180 [PRKCA]/134016600 [PRKCB] via Diacylglycerol
* itpr1b/itpr2/134023779 [ITPR1] is linked to Calcium cation (relation type not given)
* prkcab/134009180 [PRKCA]/134016600 [PRKCB] is linked to Calcium cation (relation type not given)
* chrm3a group (chrm3a, chrm3b, chrm5a, adrb1, adrb2b, adrb2a, adrb3a, drd1b, drd1a, hrh2b, hrh2a, htr4, htr5ab, htr6, htr7c, htr7a, adora2aa, adora2ab, adora2b, drd5a, drd6b, 134039370 [CHRM1], 134025517 [CHRM5], 134038639 [ADRB3], 134033255 [DRD1], 134032881 [HTR4], 134033779 [HTR4], si:dkey-247m21.3, 134031319 [HTR7], 134009197 [DRD5], 134022905 [DRD5]) -> gnas/134028671 [GNAS]
* gnas/134028671 [GNAS] -> adcy2a group (adcy2a, adcy3a, adcy7, adcy8, adcy9a, adcy9b, 134025416 [ADCY3], si:ch211-132f19.7, 134009149 [ADCY8], si:dkey-206f10.1)
* adcy2a group is linked to prkacab group (prkacab, prkacaa, prkacba, prkacbb) via 3',5'-Cyclic AMP
* prkacab group -| pln1 (phosphorylation)
* pln1 -| atp2a1 group (atp2a1, atp2a1l, atp2a3, 134015093 [ATP2A], 134033843 [ATP2A], si:dkey-28b4.8)
* atp2a1 group is linked to Calcium cation (relation type not given)
* atp2b2 group (atp2b2, atp2b1b, atp2b1a, 134019019 [ATP2B], 134037206 [ATP2B]) is linked to Calcium cation (relation type not given)
* stim1a group (stim1a, stim2b, 134039832 [STIM1], 134033218 [STIM2]) -> orai1a group (orai1a, orai1b, orai2, 134015108 [ORAI1])
* orai1a group is linked to Calcium cation (relation type not given)
* 134029507 [SLN] -| atp2a1 group
* The complex of vdac2/vdac3/134030970 [VDAC2] + ppifa/ppifb + slc25a6 group (slc25a6, slc25a5, slc25a4, si:dkey-251i10.1) is linked to Calcium cation (relation type not given)
* tnnc1a group (tnnc1a, tnnc1b, tnnc2.2, 134018970 [TNNC1], 134025369 [TNNC1], 134018306 [TNNC2]) is linked to Calcium cation (relation type not given)
* cacna1c group (cacna1c, cacna1fa, cacna1fb, cacna1sa, 134018577 [CACNA1S]) is linked to Calcium cation (relation type not given)
* cacna1c group -> ryr1b group (ryr1b, ryr2b, ryr2a, ryr3, 134040075 [RYR1], 134026995 [RYR3])
* ryr1b group is linked to Calcium cation (relation type not given)
* cacna1aa/cacna1ba/cacna1bb is linked to Calcium cation (relation type not given)
* cacna1ha/cacna1ia/134015705 [CACNA1I] is linked to Calcium cation (relation type not given)
* grin1a group (grin1a, grin2aa, grin2bb, grin2ba, grin2da, grin3a, grin3bb, grin3ba, p2rx2, p2rx3a, p2rx3b, p2rx4b, p2rx4a, p2rx8, p2rx5, p2rx7, 134033826 [CHRNA7], 134011950 [GRIN1], 134037463 [P2RX5]) is linked to Calcium cation (relation type not given)
* phkg1a group (phkg1a, phkg2, phka2, phkb, 134016289 [PHKA_B]) --- calml4b group (calml4b, calm2a, calm1a, calm3a, calm3b, 134024508 [CALM], 134025236 [CALM], 134027686 [CALM])
* calml4b group -> mylk5 group (mylk5, mylk4b, mylka, mylk2, mylk3, mylk4a, 134031243 [MYLK]); adcy3a group (adcy3a, adcy8, 134025416 [ADCY3], si:ch211-132f19.7, 134009149 [ADCY8], si:dkey-206f10.1)
* calml4b group is linked to Calcium cation (relation type not given)
* calml4b group --- nos1/nos2b/134031751 [NOS2]
* ppp3ca group (ppp3ca, ppp3cca, ppp3cb, ppp3ccb, ppp3r1b, 134009551 [PPP3C], 134022262 [PPP3R]) --- calml4b group
* ppp3ca group -> nfatc1 group (nfatc1, nfatc2a, nfatc3b, nfatc3a, nfatc4, 134023831 [NFATC1], 134018948 [NFATC2]); tfeb (dephosphorylation)
* camk1ga group (camk1ga, camk1gb, camk1db, camk1a, camk1b, camk2d1, camk2a, camk2g2, camk2g1, camk2d2, camk2b2, camk4, 134012333 [CAMK2], si:ch73-60h1.1) --- calml4b group
* egf group (egf, tgfa, pdgfc, fgf2, fgf8b, fgf5, fgf17, fgf22, fgf6a, fgf8a, fgf3, fgf4, fgf7, fgf16, fgf18a, fgf24, fgf20b, fgf10a, fgf6b, fgf20a, fgf19, fgf21, fgf23, vegfaa, vegfab, vegfba, vegfd, vegfc, ngfb, hgfb, mst1, gdnfb, gdnfa, 134016458 [PDGFA], 134015608 [PDGFC_D], 134020496 [FGF], 134039921 [FGF], 134021676 [FGF23], 134013914 [VEGFC_D], 134018214 [NGFB], 134037870 [HGF]) -> egfra group (egfra, erbb2, erbb3a, pdgfra, pdgfrb, fgfr1a, fgfr1b, fgfr2, kdrl, flt4, kdr, ntrk1, ntrk2a, ntrk2b, ntrk3b, met, mst1ra, mst1rb, ret, 134035265 [EGFR], 134018345 [ERBB3], 134007864 [ERBB4], 134017420 [ERBB4], 134013877 [PDGFRB], 134039396 [FGFR2])
* egfra group -> plcg1/plcg2
* plcg1/plcg2 is linked to itpr1b/itpr2/134023779 [ITPR1] via D-myo-Inositol 1,4,5-trisphosphate
* plcg1/plcg2 is linked to prkcab/134009180 [PRKCA]/134016600 [PRKCB] via Diacylglycerol
* 134026630 [TRBV] -> plcg1/plcg2
* 134011408 [IGH] -> plcg1/plcg2
* plcb1 group (plcb1, plcb3, plcb1l, plcb2, 134025172 [PLCB]) is linked to itpr1b/itpr2/134023779 [ITPR1] via D-myo-Inositol 1,4,5-trisphosphate
* plcb1 group is linked to prkcab/134009180 [PRKCA]/134016600 [PRKCB] via Diacylglycerol
* plce1/134022755 [PLCE] is linked to itpr1b/itpr2/134023779 [ITPR1] via D-myo-Inositol 1,4,5-trisphosphate
* plce1/134022755 [PLCE] is linked to prkcab/134009180 [PRKCA]/134016600 [PRKCB] via Diacylglycerol
* plce1/134022755 [PLCE] is linked to 3',5'-Cyclic AMP (relation type not given)
* 134021582 [PLCZ] is linked to itpr1b/itpr2/134023779 [ITPR1] via D-myo-Inositol 1,4,5-trisphosphate
* 134021582 [PLCZ] is linked to prkcab/134009180 [PRKCA]/134016600 [PRKCB] via Diacylglycerol
* casq1b group (casq1b, casq1a, casq2, 134007437 [CASQ2]) --- the complex of unm_hu7910/134036215 [ASPH] + ryr1b group
* ptk2ba/ptk2bb is linked to Calcium cation (relation type not given)
* 134035021 [CD38]/134035022 [CD38] is linked to ryr1b group via Cyclic ADP-ribose
* 134035021 [CD38]/134035022 [CD38] is linked to ATP and NADH (relation type not given)
* 134035021 [CD38]/134035022 [CD38] is linked to tpcn1/tpcn2/134021735 [TPCN2] via Nicotinic acid adenine dinucleotide phosphate
* tpcn1/tpcn2/134021735 [TPCN2] is linked to Calcium cation (relation type not given)
* sphk2/134008833 [SPHK] is linked to Sphingosine 1-phosphate (relation type not given)
* 1-Phosphatidyl-1D-myo-inositol 3,5-bisphosphate is linked to tpcn1/tpcn2/134021735 [TPCN2] and mcoln1a/mcoln2 (relation type not given)
* mcoln1a/mcoln2 is linked to Calcium cation (relation type not given)
* itpkb group (itpkb, itpka, itpkcb, itpkca) is linked to Calcium cation (relation type not given)

## Genes
* unm_hu7910 (134035267): aspartate beta-hydroxylase [K00476; EC 1.14.11.16]
* 134036215: aspartate beta-hydroxylase [K00476; EC 1.14.11.16]
* phkg1a (134028762): (RefSeq) phosphorylase kinase, gamma 1a (muscle) [K00871; EC 2.7.11.19]
* phkg2 (134031137): (RefSeq) phosphorylase b kinase gamma catalytic chain, liver\/testis isoform isoform X1 [K00871; EC 2.7.11.19]
* mylk5 (134007568): (RefSeq) myosin light chain kinase, smooth muscle isoform X1 [K00907; EC 2.7.11.18]
* mylk4b (134013152): (RefSeq) myosin light chain kinase family member 4 isoform X1 [K00907; EC 2.7.11.18]
* mylka (134017309): (RefSeq) myosin light chain kinase, smooth muscle [K00907; EC 2.7.11.18]
* mylk2 (134019033): (RefSeq) myosin light chain kinase 2, skeletal\/cardiac muscle [K00907; EC 2.7.11.18]
* mylk3 (134027994): (RefSeq) myosin light chain kinase 3 isoform X1 [K00907; EC 2.7.11.18]
* 134031243: myosin light chain kinase, smooth muscle-like [K00907; EC 2.7.11.18]
* mylk4a (134036368): (RefSeq) myosin light chain kinase 2, skeletal\/cardiac muscle isoform X1 [K00907; EC 2.7.11.18]
* itpkb (134024600): 1D-myo-inositol-triphosphate 3-kinase [K00911; EC 2.7.1.127]
* itpka (134027104): 1D-myo-inositol-triphosphate 3-kinase [K00911; EC 2.7.1.127]
* itpkcb (134028608): 1D-myo-inositol-triphosphate 3-kinase [K00911; EC 2.7.1.127]
* itpkca (134039246): 1D-myo-inositol-triphosphate 3-kinase [K00911; EC 2.7.1.127]
* plcg1 (134018465): (RefSeq) 1-phosphatidylinositol 4,5-bisphosphate phosphodiesterase gamma-1 isoform X1 [K01116; EC 3.1.4.11]
* 134035021: ADP-ribosyl cyclase/cyclic ADP-ribose hydrolase 1 [K01242; EC 3.2.2.6, 2.4.99.20]
* 134035022: ADP-ribosyl cyclase/cyclic ADP-ribose hydrolase 1-like [K01242; EC 3.2.2.6, 2.4.99.20]
* calml4b (134020712): (RefSeq) calmodulin-like protein 4 [K02183]
* calm2a (134022391): (RefSeq) calmodulin 2a (phosphorylase kinase, delta) [K02183]
* 134024508: calmodulin-alpha isoform X1 [K02183]
* 134025236: calglandulin-like [K02183]
* calm1a (134026731): (RefSeq) calmodulin-1a [K02183]
* 134027686: calmodulin-like protein 4 [K02183]
* calm3a (134028710): (RefSeq) calmodulin 3a (phosphorylase kinase, delta) [K02183]
* calm3b (134039281): (RefSeq) calmodulin 3b (phosphorylase kinase, delta) [K02183]
* 134018214: neurotrophin-7-like [K02582]
* ngfb (134034599): (RefSeq) nerve growth factor [K02582]
* 134009180: protein kinase C alpha type-like [K02677; EC 2.7.11.13]
* prkcab (134013092): (RefSeq) protein kinase C alpha type isoform X1 [K02677; EC 2.7.11.13]
* ntrk1 (134023358): (RefSeq) high affinity nerve growth factor receptor [K03176; EC 2.7.10.1]
* f2r (134014975): (RefSeq) proteinase-activated receptor 1 [K03914]
* 134038841: proteinase-activated receptor 1-like [K03914]
* si:dkey-63b1.1 (134025186): (RefSeq) B2 bradykinin receptor [K03916]
* bdkrb1 (134026750): (RefSeq) B1 bradykinin receptor [K03916]
* 134027057: B2 bradykinin receptor-like [K03916]
* bdkrb2 (134027058): (RefSeq) B2 bradykinin receptor [K03916]
* 134039370: muscarinic acetylcholine receptor M1-like [K04129]
* 134020585: muscarinic acetylcholine receptor M2-like [K04130]
* chrm2a (134037563): (RefSeq) muscarinic acetylcholine receptor M2a [K04130]
* chrm3a (134022610): (RefSeq) muscarinic acetylcholine receptor M3 [K04131]
* chrm3b (134030925): (RefSeq) muscarinic acetylcholine receptor M3 [K04131]
* 134025517: muscarinic acetylcholine receptor M5-like [K04133]
* chrm5a (134026926): (RefSeq) muscarinic acetylcholine receptor M5a [K04133]
* adra1aa (134011929): (RefSeq) adrenoceptor alpha 1Aa [K04135]
* adra1ab (134038671): (RefSeq) alpha-1A adrenergic receptor [K04135]
* 134013842: alpha-1A adrenergic receptor-like [K04136]
* adra1d (134034103): (RefSeq) alpha-1D adrenergic receptor [K04137]
* adrb1 (134031136): (RefSeq) beta-1 adrenergic receptor [K04141]
* adrb2b (134013576): (RefSeq) adrenoceptor beta 2, surface b [K04142]
* adrb2a (134032339): (RefSeq) adrenoceptor beta 2, surface a [K04142]
* adrb3a (134011904): (RefSeq) adrenoceptor beta 3a isoform X1 [K04143]
* 134038639: beta-2 adrenergic receptor-like [K04143]
* drd1b (134013858): (RefSeq) dopamine receptor D1b [K04144]
* drd1a (134033009): (RefSeq) D(1) dopamine receptor [K04144]
* 134033255: D(1) dopamine receptor [K04144]
* hrh1 (134019020): (RefSeq) histamine H1 receptor [K04149]
* hrh2b (134016259): (RefSeq) histamine receptor H2b [K04150]
* hrh2a (134032075): (RefSeq) histamine receptor H2a [K04150]
* htr2b (134011272): (RefSeq) 5-hydroxytryptamine receptor 2B [K04157]
* htr2aa (134016957): (RefSeq) 5-hydroxytryptamine receptor 2A [K04157]
* htr4 (134032673): (RefSeq) 5-hydroxytryptamine receptor 4 [K04160]
* 134032881: 5-hydroxytryptamine receptor 4-like [K04160]
* 134033779: trace amine-associated receptor 1 [K04160]
* si:dkey-247m21.3 (134034174): (RefSeq) 5-hydroxytryptamine receptor 4 isoform X1 [K04160]
* htr5ab (134034930): (RefSeq) 5-hydroxytryptamine (serotonin) receptor 5A, genome duplicate b isoform X1 [K04161]
* htr6 (134019313): (RefSeq) 5-hydroxytryptamine receptor 6 [K04162]
* htr7c (134011936): (RefSeq) 5-hydroxytryptamine receptor 7 [K04163]
* htr7a (134022906): (RefSeq) 5-hydroxytryptamine receptor 7 [K04163]
* 134031319: 5-hydroxytryptamine receptor 7 isoform X1 [K04163]
* agtr1b (134035226): (RefSeq) type-1 angiotensin II receptor [K04166]
* grpr (134007165): (RefSeq) gastrin-releasing peptide receptor [K04169]
* 134006664: C-X-C chemokine receptor type 4-like [K04189]
* cxcr4b (134017573): (RefSeq) C-X-C chemokine receptor type 4b [K04189]
* 134019510: C-X-C chemokine receptor type 4-like [K04189]
* 134020499: C-X-C chemokine receptor type 4-like [K04189]
* 134020503: C-X-C chemokine receptor type 4-like [K04189]
* 134021001: C-X-C chemokine receptor type 4-like [K04189]
* 134028347: C-X-C chemokine receptor type 4-like [K04189]
* 134030337: C-X-C chemokine receptor type 4-like [K04189]
* 134031333: C-X-C chemokine receptor type 4-like [K04189]
* 134032805: LOW QUALITY PROTEIN: C-X-C chemokine receptor type 4-like [K04189]
* 134036159: C-X-C chemokine receptor type 4-like isoform X1 [K04189]
* 134037012: C-X-C chemokine receptor type 4-like [K04189]
* 134038652: C-X-C chemokine receptor type 4-like [K04189]
* cckbra (134007389): (RefSeq) cholecystokinin receptor-like isoform X1 [K04194]
* cckar (134010048): (RefSeq) cholecystokinin receptor type A isoform X1 [K04194]
* cckbrb (134016671): (RefSeq) cholecystokinin receptor [K04194]
* 134016876: endothelin receptor type B-like isoform X1 [K04197]
* ednraa (134033602): (RefSeq) endothelin receptor type Aa [K04197]
* ednrbb (134016343): (RefSeq) endothelin receptor type B [K04198]
* 134032975: endothelin receptor type B-like [K04198]
* ntsr1 (134018315): (RefSeq) neurotensin receptor type 1 [K04211]
* tacr1a (134011971): (RefSeq) tachykinin receptor 1a [K04222]
* 134038633: substance-P receptor-like [K04222]
* tacr2 (134022471): (RefSeq) substance-K receptor [K04223]
* 134009791: neuromedin-K receptor-like [K04224]
* 134033257: neuromedin-K receptor-like [K04224]
* 134033258: neuromedin-K receptor-like [K04224]
* avpr1aa (134020766): (RefSeq) arginine vasopressin receptor 1Aa [K04226]
* 134037860: arg8-vasotocin receptor-like [K04226]
* 134025944: isotocin receptor-like [K04229]
* oxtra (134028992): (RefSeq) oxytocin receptor [K04229]
* lhcgr (134021823): (RefSeq) LOW QUALITY PROTEIN: lutropin-choriogonadotropic hormone receptor [K04248]
* 134021925: lutropin-choriogonadotropic hormone receptor-like isoform X1 [K04248]
* ptger1a (134008991): (RefSeq) prostaglandin E receptor 1a (subtype EP1) [K04258]
* 134036418: prostaglandin E2 receptor EP1 subtype-like [K04258]
* ptgfr (134013028): (RefSeq) prostaglandin F2-alpha receptor [K04262]
* tbxa2r (134011115): (RefSeq) thromboxane A2 receptor isoform X1 [K04264]
* adora2aa (134015355): (RefSeq) adenosine A2a receptor a [K04266]
* adora2ab (134034273): (RefSeq) adenosine A2a receptor b [K04266]
* adora2b (134039459): (RefSeq) adenosine receptor A2b [K04267]
* ptafr (134026658): (RefSeq) platelet-activating factor receptor [K04279]
* 134018250: thyrotropin-releasing hormone receptor [K04282]
* trhr2 (134020862): (RefSeq) thyrotropin releasing hormone receptor 2 [K04282]
* trhra (134023940): (RefSeq) thyrotropin-releasing hormone receptor [K04282]
* trhrb (134040918): (RefSeq) thyrotropin-releasing hormone receptor b [K04282]
* ltb4r2b (134036684): (RefSeq) leukotriene B4 receptor 2b [K04297]
* cysltr3 (134009786): (RefSeq) cysteinyl leukotriene receptor 1 [K04322]
* cysltr1 (134032979): (RefSeq) cysteinyl leukotriene receptor 1 [K04322]
* cysltr2b (134028839): (RefSeq) cysteinyl leukotriene receptor 2 [K04323]
* cysltr2a (134040134): (RefSeq) cysteinyl leukotriene receptor 2 [K04323]
* cacna1aa (134011282): voltage-dependent calcium channel P/Q type alpha-1A [K04344]
* prkacab (134009078): (RefSeq) LOW QUALITY PROTEIN: cAMP-dependent protein kinase catalytic subunit alpha [K04345; EC 2.7.11.11]
* prkacaa (134010032): (RefSeq) protein kinase, cAMP-dependent, catalytic, alpha, genome duplicate a isoform X1 [K04345; EC 2.7.11.11]
* prkacba (134010979): (RefSeq) LOW QUALITY PROTEIN: protein kinase, cAMP-dependent, catalytic, beta a [K04345; EC 2.7.11.11]
* prkacbb (134036109): (RefSeq) protein kinase, cAMP-dependent, catalytic, beta b [K04345; EC 2.7.11.11]
* 134009551: serine/threonine-protein phosphatase 2B catalytic subunit [K04348; EC 3.1.3.16]
* ppp3ca (134013893): serine/threonine-protein phosphatase 2B catalytic subunit [K04348; EC 3.1.3.16]
* ppp3cca (134014937): serine/threonine-protein phosphatase 2B catalytic subunit [K04348; EC 3.1.3.16]
* ppp3cb (134032656): serine/threonine-protein phosphatase 2B catalytic subunit [K04348; EC 3.1.3.16]
* ppp3ccb (134038522): serine/threonine-protein phosphatase 2B catalytic subunit [K04348; EC 3.1.3.16]
* egf (134032922): epidermal growth factor [K04357]
* fgf8b (134008981): fibroblast growth factor [K04358]
* fgf5 (134012287): fibroblast growth factor [K04358]
* fgf17 (134015248): fibroblast growth factor [K04358]
* fgf22 (134016221): fibroblast growth factor [K04358]
* 134020496: fibroblast growth factor [K04358]
* fgf6a (134021674): fibroblast growth factor [K04358]
* fgf8a (134022866): fibroblast growth factor [K04358]
* fgf3 (134028097): fibroblast growth factor [K04358]
* fgf4 (134028442): fibroblast growth factor [K04358]
* fgf7 (134028476): fibroblast growth factor [K04358]
* fgf16 (134032360): fibroblast growth factor [K04358]
* fgf18a (134032761): fibroblast growth factor [K04358]
* fgf24 (134032913): fibroblast growth factor [K04358]
* fgf20b (134032984): fibroblast growth factor [K04358]
* fgf10a (134033878): fibroblast growth factor [K04358]
* fgf6b (134037818): fibroblast growth factor [K04358]
* fgf20a (134038667): fibroblast growth factor [K04358]
* 134039921: fibroblast growth factor [K04358]
* 134016458: platelet-derived growth factor subunit A [K04359]
* ntrk2a (134014989): (RefSeq) neurotrophic tyrosine kinase, receptor, type 2a isoform X1 [K04360; EC 2.7.10.1]
* ntrk2b (134033865): (RefSeq) neurotrophic tyrosine kinase, receptor, type 2b [K04360; EC 2.7.10.1]
* 134035265: melanoma receptor tyrosine-protein kinase-like [K04361; EC 2.7.10.1]
* egfra (134036970): (RefSeq) epidermal growth factor receptor [K04361; EC 2.7.10.1]
* fgfr1a (134012113): (RefSeq) fibroblast growth factor receptor 1-A isoform X1 [K04362; EC 2.7.10.1]
* fgfr1b (134038598): (RefSeq) fibroblast growth factor receptor 1b [K04362; EC 2.7.10.1]
* pdgfra (134011035): (RefSeq) platelet-derived growth factor receptor alpha [K04363; EC 2.7.10.1]
* nfatc1 (134006765): (RefSeq) nuclear factor of activated T-cells, cytoplasmic 1 isoform X1 [K04446]
* 134023831: LOW QUALITY PROTEIN: nuclear factor of activated T-cells, cytoplasmic 1-like [K04446]
* camk2d1 (134010034): (RefSeq) calcium\/calmodulin-dependent protein kinase type II delta 1 chain isoform X1 [K04515; EC 2.7.11.17]
* 134012333: LOW QUALITY PROTEIN: calcium\/calmodulin-dependent protein kinase type II subunit beta-like [K04515; EC 2.7.11.17]
* camk2a (134013610): (RefSeq) calcium\/calmodulin-dependent protein kinase type II subunit alpha isoform X1 [K04515; EC 2.7.11.17]
* camk2g2 (134022273): (RefSeq) calcium\/calmodulin-dependent protein kinase type II delta chain isoform X1 [K04515; EC 2.7.11.17]
* camk2g1 (134031625): (RefSeq) calcium\/calmodulin-dependent protein kinase (CaM kinase) II gamma 1 [K04515; EC 2.7.11.17]
* camk2d2 (134033501): (RefSeq) calcium\/calmodulin-dependent protein kinase type II delta 2 chain [K04515; EC 2.7.11.17]
* camk2b2 (134038645): calcium\/calmodulin-dependent protein kinase type II subunit beta isoform X1 [K04515; EC 2.7.11.17]
* grm1a (134024625): (RefSeq) metabotropic glutamate receptor 1 isoform X1 [K04603]
* grm1b (134026873): (RefSeq) metabotropic glutamate receptor 1b isoform X1 [K04603]
* grm5b (134029412): (RefSeq) LOW QUALITY PROTEIN: metabotropic glutamate receptor 5b [K04604]
* 134039178: metabotropic glutamate receptor 5-like [K04604]
* gnas (134018388): guanine nucleotide-binding protein G(s) subunit alpha [K04632]
* 134028671: guanine nucleotide-binding protein G(s) subunit alpha [K04632]
* 134008833: sphingosine kinase [K04718; EC 2.7.1.91]
* sphk2 (134023654): sphingosine kinase [K04718; EC 2.7.1.91]
* 134033826: neuronal acetylcholine receptor subunit alpha-7-like [K04809]
* cacna1ba (134014897): voltage-dependent calcium channel N type alpha-1B [K04849]
* cacna1bb (134033955): voltage-dependent calcium channel N type alpha-1B [K04849]
* cacna1c (134038054): voltage-dependent calcium channel L type alpha-1C [K04850]
* cacna1fa (134019005): voltage-dependent calcium channel L type alpha-1F [K04853]
* cacna1fb (134019171): voltage-dependent calcium channel L type alpha-1F [K04853]
* cacna1ha (134033996): voltage-dependent calcium channel T type alpha-1H [K04855]
* cacna1ia (134012986): voltage-dependent calcium channel T type alpha-1I [K04856]
* 134015705: voltage-dependent calcium channel T type alpha-1I [K04856]
* 134018577: voltage-dependent calcium channel L type alpha-1S [K04857]
* cacna1sa (134037752): voltage-dependent calcium channel L type alpha-1S [K04857]
* itpr1b (134022054): inositol 1,4,5-triphosphate receptor type 1 [K04958]
* 134023779: inositol 1,4,5-triphosphate receptor type 1 [K04958]
* itpr2 (134020611): inositol 1,4,5-triphosphate receptor type 2 [K04959]
* ryr1b (134029454): ryanodine receptor 1 [K04961]
* 134040075: ryanodine receptor 1 [K04961]
* ryr2b (134022613): ryanodine receptor 2 [K04962]
* ryr2a (134031674): ryanodine receptor 2 [K04962]
* ryr3 (134025515): ryanodine receptor 3 [K04963]
* 134026995: ryanodine receptor 3 [K04963]
* mcoln1a (134008829): mucolipin 1 [K04992]
* mcoln2 (134011253): mucolipin 2 [K04993]
* erbb2 (134030951): (RefSeq) receptor tyrosine-protein kinase erbB-2 [K05083; EC 2.7.10.1]
* 134018345: receptor tyrosine-protein kinase erbB-3-like isoform X1 [K05084; EC 2.7.10.1]
* erbb3a (134023365): (RefSeq) receptor tyrosine-protein kinase erbB-3a [K05084; EC 2.7.10.1]
* 134007864: LOW QUALITY PROTEIN: receptor tyrosine-protein kinase erbB-4-like [K05085; EC 2.7.10.1]
* 134017420: LOW QUALITY PROTEIN: receptor tyrosine-protein kinase erbB-4-like [K05085; EC 2.7.10.1]
* 134013877: platelet-derived growth factor receptor beta-like [K05089; EC 2.7.10.1]
* pdgfrb (134032361): (RefSeq) platelet-derived growth factor receptor beta isoform X1 [K05089; EC 2.7.10.1]
* fgfr2 (134022703): (RefSeq) fibroblast growth factor receptor 2 isoform X1 [K05093; EC 2.7.10.1]
* 134039396: tyrosine kinase receptor Cad96Ca-like [K05093; EC 2.7.10.1]
* kdrl (134031997): (RefSeq) vascular endothelial growth factor receptor kdr-like [K05096; EC 2.7.10.1]
* flt4 (134032533): (RefSeq) vascular endothelial growth factor receptor 3 isoform X1 [K05097; EC 2.7.10.1]
* kdr (134011036): (RefSeq) vascular endothelial growth factor receptor 2 isoform X1 [K05098; EC 2.7.10.1]
* met (134020942): (RefSeq) hepatocyte growth factor receptor isoform X1 [K05099; EC 2.7.10.1]
* mst1ra (134018420): (RefSeq) macrophage-stimulating protein receptor [K05100; EC 2.7.10.1]
* mst1rb (134028641): (RefSeq) macrophage-stimulating protein receptor [K05100; EC 2.7.10.1]
* ntrk3b (134028382): (RefSeq) NT-3 growth factor receptor [K05101; EC 2.7.10.1]
* ret (134022441): (RefSeq) proto-oncogene tyrosine-protein kinase receptor Ret isoform X1 [K05126; EC 2.7.10.1]
* 134011950: glutamate receptor ionotropic, NMDA 1 [K05208]
* grin1a (134034327): glutamate receptor ionotropic, NMDA 1 [K05208]
* grin2aa (134034614): glutamate receptor ionotropic, NMDA 2A [K05209]
* grin2bb (134009161): glutamate receptor ionotropic, NMDA 2B [K05210]
* grin2ba (134014734): glutamate receptor ionotropic, NMDA 2B [K05210]
* grin2da (134006952): glutamate receptor ionotropic, NMDA 2D [K05212]
* grin3a (134033728): glutamate receptor ionotropic, NMDA 3A [K05213]
* grin3bb (134011030): glutamate receptor ionotropic, NMDA 3B [K05214]
* grin3ba (134027052): glutamate receptor ionotropic, NMDA 3B [K05214]
* p2rx2 (134015143): P2X purinoceptor 2 [K05216]
* p2rx3a (134032763): P2X purinoceptor 3 [K05217]
* p2rx3b (134033680): P2X purinoceptor 3 [K05217]
* p2rx4b (134014947): P2X purinoceptor 4 [K05218]
* p2rx4a (134038940): P2X purinoceptor 4 [K05218]
* p2rx8 (134029511): P2X purinoceptor 5 [K05219]
* 134037463: P2X purinoceptor 5 [K05219]
* p2rx5 (134039441): P2X purinoceptor 5 [K05219]
* p2rx7 (134014946): P2X purinoceptor 7 [K05220]
* vegfaa (134024013): vascular endothelial growth factor A [K05448]
* vegfab (134024466): vascular endothelial growth factor A [K05448]
* vegfba (134032690): vascular endothelial growth factor A [K05448]
* vegfd (134007813): vascular endothelial growth factor C/D [K05449]
* 134013914: vascular endothelial growth factor C/D [K05449]
* vegfc (134034243): vascular endothelial growth factor C/D [K05449]
* 134015608: platelet derived growth factor C/D [K05450]
* pdgfc (134032901): platelet derived growth factor C/D [K05450]
* gdnfb (134015196): glial cell derived neurotrophic factor [K05452]
* gdnfa (134033696): glial cell derived neurotrophic factor [K05452]
* hgfb (134021187): hepatocyte growth factor [K05460]
* 134037870: hepatocyte growth factor [K05460]
* 134009197: D(5)-like dopamine receptor [K05840]
* 134022905: D(1C) dopamine receptor [K05840]
* drd5a (134023507): (RefSeq) D(1B) dopamine receptor [K05840]
* drd6b (134031399): (RefSeq) D(5)-like dopamine receptor [K05840]
* slc8a1a (134008605): solute carrier family 8 (sodium/calcium exchanger) [K05849]
* 134013680: solute carrier family 8 (sodium/calcium exchanger) [K05849]
* 134022784: solute carrier family 8 (sodium/calcium exchanger) [K05849]
* slc8a3 (134026610): solute carrier family 8 (sodium/calcium exchanger) [K05849]
* slc8a4a (134039857): solute carrier family 8 (sodium/calcium exchanger) [K05849]
* atp2b2 (134018988): P-type Ca2+ transporter type 2B [K05850; EC 7.2.2.10]
* 134019019: P-type Ca2+ transporter type 2B [K05850; EC 7.2.2.10]
* atp2b1b (134021231): P-type Ca2+ transporter type 2B [K05850; EC 7.2.2.10]
* 134037206: P-type Ca2+ transporter type 2B [K05850; EC 7.2.2.10]
* atp2b1a (134037492): P-type Ca2+ transporter type 2B [K05850; EC 7.2.2.10]
* pln1 (134024873): phospholamban [K05852]
* atp2a1 (134014246): P-type Ca2+ transporter type 2A [K05853; EC 7.2.2.10]
* 134015093: P-type Ca2+ transporter type 2A [K05853; EC 7.2.2.10]
* atp2a1l (134031896): P-type Ca2+ transporter type 2A [K05853; EC 7.2.2.10]
* 134033843: P-type Ca2+ transporter type 2A [K05853; EC 7.2.2.10]
* si:dkey-28b4.8 (134034252): P-type Ca2+ transporter type 2A [K05853; EC 7.2.2.10]
* atp2a3 (134039176): P-type Ca2+ transporter type 2A [K05853; EC 7.2.2.10]
* plcd3a (134007418): (RefSeq) 1-phosphatidylinositol 4,5-bisphosphate phosphodiesterase delta-3-A [K05857; EC 3.1.4.11]
* plcd4a (134007455): (RefSeq) 1-phosphatidylinositol 4,5-bisphosphate phosphodiesterase delta-4 isoform X1 [K05857; EC 3.1.4.11]
* plcd3b (134031489): (RefSeq) 1-phosphatidylinositol 4,5-bisphosphate phosphodiesterase delta-3-A [K05857; EC 3.1.4.11]
* plcd1b (134036491): (RefSeq) 1-phosphatidylinositol 4,5-bisphosphate phosphodiesterase delta-1b isoform X1 [K05857; EC 3.1.4.11]
* plcb1 (134007502): (RefSeq) 1-phosphatidylinositol 4,5-bisphosphate phosphodiesterase beta-1 isoform X1 [K05858; EC 3.1.4.11]
* plcb3 (134016748): (RefSeq) LOW QUALITY PROTEIN: 1-phosphatidylinositol 4,5-bisphosphate phosphodiesterase beta-3 [K05858; EC 3.1.4.11]
* plcb1l (134025170): (RefSeq) 1-phosphatidylinositol 4,5-bisphosphate phosphodiesterase beta-1 [K05858; EC 3.1.4.11]
* 134025172: 1-phosphatidylinositol 4,5-bisphosphate phosphodiesterase beta-4-like [K05858; EC 3.1.4.11]
* plcb2 (134026688): (RefSeq) 1-phosphatidylinositol 4,5-bisphosphate phosphodiesterase beta-2 [K05858; EC 3.1.4.11]
* plcg2 (134020882): (RefSeq) 1-phosphatidylinositol 4,5-bisphosphate phosphodiesterase gamma-2 [K05859; EC 3.1.4.11]
* 134022755: 1-phosphatidylinositol 4,5-bisphosphate phosphodiesterase epsilon-1-like [K05860; EC 3.1.4.11]
* plce1 (134031354): (RefSeq) 1-phosphatidylinositol 4,5-bisphosphate phosphodiesterase epsilon-1 [K05860; EC 3.1.4.11]
* 134021582: 1-phosphatidylinositol 4,5-bisphosphate phosphodiesterase zeta-1-like [K05861; EC 3.1.4.11]
* si:dkey-251i10.1 (134013642): solute carrier family 25 (mitochondrial adenine nucleotide translocator), member 4/5/6/31 [K05863]
* slc25a6 (134017637): solute carrier family 25 (mitochondrial adenine nucleotide translocator), member 4/5/6/31 [K05863]
* slc25a5 (134032297): solute carrier family 25 (mitochondrial adenine nucleotide translocator), member 4/5/6/31 [K05863]
* slc25a4 (134033520): solute carrier family 25 (mitochondrial adenine nucleotide translocator), member 4/5/6/31 [K05863]
* tnnc1a (134018889): troponin C, slow skeletal and cardiac muscles [K05865]
* 134018970: troponin C, slow skeletal and cardiac muscles [K05865]
* tnnc1b (134019109): troponin C, slow skeletal and cardiac muscles [K05865]
* 134025369: troponin C, slow skeletal and cardiac muscles [K05865]
* si:ch73-60h1.1 (134011274): (RefSeq) calcium\/calmodulin-dependent protein kinase type IV [K05869; EC 2.7.11.17]
* camk4 (134034422): (RefSeq) calcium\/calmodulin-dependent protein kinase type IV [K05869; EC 2.7.11.17]
* ptk2ba (134007386): (RefSeq) protein-tyrosine kinase 2-beta isoform X1 [K05871; EC 2.7.10.2]
* ptk2bb (134024558): (RefSeq) protein tyrosine kinase 2 beta, b [K05871; EC 2.7.10.2]
* ppp3r1b (134008445): serine/threonine-protein phosphatase 2B regulatory subunit [K06268]
* 134022262: serine/threonine-protein phosphatase 2B regulatory subunit [K06268]
* 134011408: immunoglobulin gamma-1 heavy chain-like [K06856]
* phka2 (134007488): phosphorylase kinase alpha/beta subunit [K07190]
* 134016289: phosphorylase kinase alpha/beta subunit [K07190]
* phkb (134028333): phosphorylase kinase alpha/beta subunit [K07190]
* adcy2a (134024074): adenylate cyclase 2 [K08042; EC 4.6.1.1]
* adcy3a (134024022): adenylate cyclase 3 [K08043; EC 4.6.1.1]
* 134025416: adenylate cyclase 3 [K08043; EC 4.6.1.1]
* adcy7 (134028085): adenylate cyclase 7 [K08047; EC 4.6.1.1]
* si:ch211-132f19.7 (134007781): adenylate cyclase 8 [K08048; EC 4.6.1.1]
* 134009149: adenylate cyclase 8 [K08048; EC 4.6.1.1]
* si:dkey-206f10.1 (134024655): adenylate cyclase 8 [K08048; EC 4.6.1.1]
* adcy8 (134036310): adenylate cyclase 8 [K08048; EC 4.6.1.1]
* adcy9a (134008725): adenylate cyclase 9 [K08049; EC 4.6.1.1]
* adcy9b (134038220): adenylate cyclase 9 [K08049; EC 4.6.1.1]
* tgfa (134026306): transforming growth factor, alpha [K08774]
* camk1ga (134014214): (RefSeq) calcium\/calmodulin-dependent protein kinase IGa [K08794; EC 2.7.11.17]
* camk1gb (134018680): (RefSeq) calcium\/calmodulin-dependent protein kinase IGb isoform X1 [K08794; EC 2.7.11.17]
* camk1db (134021406): (RefSeq) calcium\/calmodulin-dependent protein kinase 1Db [K08794; EC 2.7.11.17]
* camk1a (134026123): (RefSeq) calcium\/calmodulin-dependent protein kinase type 1 [K08794; EC 2.7.11.17]
* camk1b (134026984): (RefSeq) calcium\/calmodulin-dependent protein kinase type 1 isoform X1 [K08794; EC 2.7.11.17]
* ppifa (134022145): (RefSeq) peptidylprolyl isomerase Fa isoform X1 [K09565; EC 5.2.1.8]
* ppifb (134030998): (RefSeq) peptidyl-prolyl cis-trans isomerase F, mitochondrial [K09565; EC 5.2.1.8]
* 134026630: T-cell receptor beta chain V region [K10785]
* 134018306: troponin C, skeletal muscle [K12042]
* tnnc2.2 (134019438): troponin C, skeletal muscle [K12042]
* nos1 (134011798): nitric-oxide synthase, brain [K13240; EC 1.14.13.39]
* nos2b (134029650): nitric-oxide synthase, inducible [K13241; EC 1.14.13.39]
* 134031751: nitric-oxide synthase, inducible [K13241; EC 1.14.13.39]
* 134021735: two pore calcium channel protein 2 [K14077]
* tpcn2 (134028307): two pore calcium channel protein 2 [K14077]
* vdac2 (134022062): voltage-dependent anion channel protein 2 [K15040]
* 134030970: voltage-dependent anion channel protein 2 [K15040]
* vdac3 (134012097): voltage-dependent anion channel protein 3 [K15041]
* tfeb (134025384): (RefSeq) transcription factor EB isoform X1 [K15590]
* 134015108: calcium release-activated calcium channel protein 1 [K16056]
* orai1a (134015314): calcium release-activated calcium channel protein 1 [K16056]
* orai1b (134034058): calcium release-activated calcium channel protein 1 [K16056]
* orai2 (134039477): calcium release-activated calcium channel protein 2 [K16057]
* stim1a (134028684): stromal interaction molecule 1 [K16059]
* 134039832: stromal interaction molecule 1 [K16059]
* tpcn1 (134015186): two pore calcium channel protein 1 [K16896]
* nfatc2a (134018686): (RefSeq) nuclear factor of activated T-cells, cytoplasmic 2 isoform X1 [K17332]
* 134018948: nuclear factor of activated T-cells, cytoplasmic 2-like [K17332]
* nfatc3b (134020773): (RefSeq) nuclear factor of activated T-cells, cytoplasmic 3 [K17333]
* nfatc3a (134027717): (RefSeq) nuclear factor of activated T-cells, cytoplasmic 3 [K17333]
* nfatc4 (134036682): (RefSeq) nuclear factor of activated T-cells, cytoplasmic 4 [K17334]
* stim2b (134010119): stromal interaction molecule 2 [K18196]
* 134033218: stromal interaction molecule 2 [K18196]
* fgf2 (134032064): fibroblast growth factor 2 [K18497]
* 134016600: protein kinase C beta type [K19662; EC 2.7.11.13]
* mcu (134021928): calcium uniporter protein, mitochondrial [K20858]
* 134021676: fibroblast growth factor 23 [K22428]
* fgf23 (134037777): fibroblast growth factor 23 [K22428]
* fgf21 (134031683): fibroblast growth factor 21 [K22429]
* fgf19 (134028062): fibroblast growth factor 19 [K22603]
* 134029507: sarcolipin [K22642]
* mst1 (134018656): hepatocyte growth factor-like protein [K23441]
* 134007437: calsequestrin 2 [K23445]
* casq2 (134017516): calsequestrin 2 [K23445]
* casq1b (134009586): calsequestrin 1 [K23468]
* casq1a (134036391): calsequestrin 1 [K23468]

Name of this pathway: Calcium signaling pathway - Osmerus eperlanus (European smelt)
KEGG pathway oep04020
Class: Environmental Information Processing > Signal transduction

Ca2+ that enters the cell from the outside is a principal source of signal Ca2+. Entry of Ca2+ is driven by the presence of a large electrochemical gradient across the plasma membrane. Cells use this external source of signal Ca2+ by activating various entry channels with widely different properties. The voltage-operated channels (VOCs) are found in excitable cells and generate the rapid Ca2+ fluxes that control fast cellular processes. There are many other Ca2+-entry channels, such as the receptor-operated channels (ROCs), for example the NMDA (N-methyl-D-aspartate) receptors (NMDARs) that respond to glutamate. There also are second-messenger-operated channels (SMOCs) and store-operated channels (SOCs). The other principal source of Ca2+ for signalling is the internal stores that are located primarily in the endoplasmic/sarcoplasmic reticulum (ER/SR), in which inositol-1,4,5-trisphosphate receptors (IP3Rs) or ryanodine receptors (RYRs) regulate the release of Ca2+. The principal activator of these channels is Ca2+ itself and this process of Ca2+-induced Ca2+ release is central to the mechanism of Ca2+ signalling. Various second messengers or modulators also control the release of Ca2+. IP3, which is generated by pathways using different isoforms of phospholipase C (PLCbeta, delta, epsilon, gamma and zeta), regulates the IP3Rs. Cyclic ADP-ribose (cADPR) releases Ca2+ via RYRs. Nicotinic acid adenine dinucleotide phosphate (NAADP) may activate a distinct Ca2+ release mechanism on separate acidic Ca2+ stores. Ca2+ release via the NAADP-sensitive mechanism may also feedback onto either RYRs or IP3Rs. cADPR and NAADP are generated by CD38. This enzyme might be sensitive to the cellular metabolism, as ATP and NADH inhibit it. The influx of Ca2+ from the environment or release from internal stores causes a very rapid and dramatic increase in cytoplasmic calcium concentration, which has been widely exploited for signal transduction. Some proteins, such as troponin C (TnC) involved in muscle contraction, directly bind to and sense Ca2+. However, in other cases Ca2+ is sensed through intermediate calcium sensors such as calmodulin (CALM).
